Lipoate biosynthesis in Paracholeplasma brassicae O502

Genome GCF_000967915.1 (Mycoplasmota); 1 of 3 orthologous groups present.

- LplA, Lipoate-protein ligase A (COG0095; EC 6.3.1.20): BN853_RS00175 (WP_030003930.1, 332 aa)
  L-lysyl-[lipoyl-carrier protein] + (R)-lipoate + ATP = N(6)-[(R)-lipoyl]-L-lysyl-[lipoyl-carrier protein] + AMP + diphosphate + H(+)
Not found in this genome: LipA (COG0320), LipB (COG0321)
